Protoheme biosynthesis in Roseicyclus persicicus

Class: Porphyrin-containing compound metabolism. Proteins placed by automatic annotation (unreviewed entries).

Sub-pathway: protoheme from protoporphyrin-IX
Step 1 of 1: protoporphyrin ferrochelatase (EC 4.98.1.1); coproporphyrin ferrochelatase (EC 4.99.1.9). Genes: hemH (HCU73_11355, A0A7X6H1N9)
  heme b + 2 H(+) = protoporphyrin IX + Fe(2+) [RHEA:22584]
  Fe-coproporphyrin III + 2 H(+) = coproporphyrin III + Fe(2+) [RHEA:49572]
